Organism: Terrapene triunguis. Proteins placed by automatic annotation (unreviewed entries).

Member: small monomeric GTPase (EC 3.6.5.2). Genes: RAB40C (A0A674I0V9), RAB40B (A0A674K2A8)
  GTP + H2O = GDP + phosphate + H(+) [RHEA:19669]
Member: non-specific serine/threonine protein kinase (EC 2.7.11.1). Genes: DCAF1 (A0A674K328)
  L-threonyl-[protein] + ATP = O-phospho-L-threonyl-[protein] + ADP + H(+) [RHEA:46608]
  L-seryl-[protein] + ATP = O-phospho-L-seryl-[protein] + ADP + H(+) [RHEA:17989]
Other members. Genes: LOC112104473 (A0A674HSN7), NEDD4L (A0A674HVD9), FBXO25 (A0A674HVS0), ANAPC16 (A0A674HWH9), RBCK1 (A0A674HX01), MYLIP (A0A674HXK0), MARCHF4 (A0A674HXS9), RNF182 (A0A674HY93), RNF8 (A0A674HYM9), FBXO43 (A0A674HZC0), TULP4 (A0A674HZJ5), LOC112111212 (A0A674HZS6), CUL2 (A0A674HZS8), CUL4A (A0A674I062), UBR2 (A0A674I1K5), SHARPIN (A0A674I278), LOC112103830 (A0A674I2K5), LOC112116024 (A0A674I3A7), ANAPC4 (A0A674I3D5), DCAF13 (A0A674I3V7), RNF114 (A0A674I470), DTX2 (A0A674I4F5), LOC112103839 (A0A674I4L7), FBXO5 (A0A674I543), DTX1 (A0A674I5S8), SYVN1 (A0A674I5S9), DCAF11 (A0A674I639), SIAH2 (A0A674I6J1), LOC112119800 (A0A674I719), SPSB3 (A0A674I778), LOC113407004 (A0A674I9L3), SH3RF1 (A0A674IAS3), TIPARP (A0A674IBD2), RNF138 (A0A674IC96), SOCS2 (A0A674ID30), MARCHF9 (A0A674IDH1), RNF43 (A0A674IEE0), ASB7 (A0A674IER3), LOC113406304 (A0A674IER4), ASB1 (A0A674IF21), LOC113405120 (A0A674IF47), RNF152 (A0A674IFQ2), LOC113406196 (A0A674IGI2), CHFR (A0A674II14), ASB18 (A0A674II92), ASB5 (A0A674IID9), LOC112113135 (A0A674IIR0), ANAPC2 (A0A674IIZ6), HECW2 (A0A674IJ14), ASB15 (A0A674IJE0), CBL (A0A674IJS6), SMURF2 (A0A674IJY9), LOC112102334 (A0A674IK82), UBE4A (A0A674IKC6), WWP1 (A0A674IKE7), ASB13 (A0A674IKW4), ASB4 (A0A674ILB9), WSB2 (A0A674IM04), SOCS7 (A0A674IM07), ASB3 (A0A674IMH7), LOC113406151 (A0A674IN84), UBA7 (A0A674INM2), FBXL5 (A0A674IQ74), SPOP (A0A674IQC5), LOC113407545 (A0A674IQP9), LOC112113481 (A0A674IR58), LOC113406234 (A0A674IRA9), KLHL21 (A0A674IRC0), CUL4B (A0A674IRQ8), TRAF6 (A0A674IS36), NEURL2 (A0A674IT79), LOC113406983 (A0A674IU58), DTX4 (A0A674IU62), ASB8 (A0A674IV07), UBA6 (A0A674IV10), LOC112106326 (A0A674IW52), MARCHF11 (A0A674IW97), RNF168 (A0A674IWF5), HECTD1 (A0A674IXA6), LOC112110521 (A0A674IXB1), KCTD11 (A0A674IXH0), CUL5 (A0A674IY16), LOC113409650 (A0A674IZ42), FBXO45 (A0A674IZK2), RNF146 (A0A674J109), LOC112104676 (A0A674J1Z8), RNF40 (A0A674J2X3), UBR1 (A0A674J3P7), KLHL25 (A0A674J3U8), UBAC1 (A0A674J4W9), LOC113409648 (A0A674J625), ENSTMTG00000011748.1 (A0A674J870), FBXO31 (A0A674J8G4), DTX3L (A0A674J8I0), SMURF1 (A0A674JAM5), LOC113406443 (A0A674JAS2), ASB14 (A0A674JBU3), SOCS3 (A0A674JCG0), UBA1 (A0A674JCM0), RNF185 (A0A674JD97), KLHL22 (A0A674JDL9), KCTD21 (A0A674JE61), UBR3 (A0A674JF87), WSB1 (A0A674JFT1), CUL3 (A0A674JGW7), LOC112103414 (A0A674JH77), SPSB4 (A0A674JIX1), ENSTMTG00000014638.1 (A0A674JJ54), ZNRF3 (A0A674JJ62), FBXO32 (A0A674JK70), LOC112125973 (A0A674JL05), DDB1 (A0A674JMU3), TRIP12 (A0A674JPH0), ENSTMTG00000017124.1 (A0A674JQ70), PRPF19 (A0A674JRX2), ANAPC5 (A0A674JS62), ENSTMTG00000018288.1 (A0A674JUQ5), SPSB1 (A0A674JV02), CBLB (A0A674JWK0), ITCH (A0A674JWZ3), LOC112118513 (A0A674JXV0), LOC112125852 (A0A674JZ56), RNF41 (A0A674JZZ6), LOC113405960 (A0A674K0T5), LOC113409370 (A0A674K1E9), RAD18 (A0A674K1S5), SOCS4 (A0A674K1U6), ASB12 (A0A674K297), MYCBP2 (A0A674K2T4), CRBN (A0A674K2W6), LOC112105896 (A0A674K309), LOC113406615 (A0A674K3U1), MIB1 (A0A674K4D8), UBE4B (A0A674K4N9), CISH (A0A674K5G6), SKP1 (A0A674K5V0), KLHL3 (A0A674K883), MKRN1 (A0A674K8D6), LOC112118064 (A0A674K9K6), UHRF1 (A0A674KAP2), ASB6 (A0A674KBE0), KEAP1 (A0A674KC18), LOC112120335 (A0A674KCN3), SOCS1 (A0A674KDK1), LOC113405314 (A0A674KE28), NEDD4 (A0A674KEB0), ENSTMTG00000022936.1 (A0A674KEF4), MIB2 (A0A674KF13), ENSTMTG00000022780.1 (A0A674KFK6), ENSTMTG00000023102.1 (A0A674KGU0), SIAH1 (A0A674KI31)

Pathway: protein ubiquitination (protein modification) in Terrapene triunguis.
